Coenzyme M-coenzyme B heterodisulfide reduction in Methanoregula boonei 6A8

Class: Cofactor metabolism. Proteins placed by automatic annotation (unreviewed entries).

Other members. Genes: Mboo_0588 (A7I5U5), Mboo_0589 (A7I5U6), Mboo_0590 (A7I5U7), Mboo_1839 (A7I9E3)
